Protein lipoylation via endogenous pathway in Sulfurimicrobium lacus

Class: Protein modification. Proteins placed by automatic annotation (unreviewed entries).

Sub-pathway: protein N(6)-(lipoyl)lysine from octanoyl-[acyl-carrier-protein]
Step 1 of 2: lipoyl(octanoyl) transferase (EC 2.3.1.181). Genes: lipB (SKTS_00900, A0A6F8V6C2)
  octanoyl-[ACP] + L-lysyl-[protein] = N(6)-octanoyl-L-lysyl-[protein] + holo-[ACP] + H(+) [RHEA:17665]
Step 2 of 2: lipoyl synthase (EC 2.8.1.8). Genes: lipA (SKTS_00910, A0A6F8V8V1)
  [[Fe-S] cluster scaffold protein carrying a second [4Fe-4S](2+) cluster] + N(6)-octanoyl-L-lysyl-[protein] + 2 oxidized [2Fe-2S]-[ferredoxin] + 2 S-adenosyl-L-methionine + 4 H(+) = [[Fe-S] cluster scaffold protein] + N(6)-[(R)-dihydrolipoyl]-L-lysyl-[protein] + 4 Fe(3+) + 2 hydrogen sulfide + 2 5'-deoxyadenosine + 2 L-methionine + 2 reduced [2Fe-2S]-[ferredoxin] [RHEA:16585]
